Pathway: Efferocytosis - Paracoccus yeei
KEGG pathway pye04148
Organism: Paracoccus yeei (Prokaryotes > Bacteria > Alphaproteobacteria > Paracoccus)
Genes are placed on KEGG's reference pathway by orthology. The organism may not use every step.
Class: Cellular Processes > Transport and catabolism

## Genes
  rocF (A6J80_16530): arginase [K01476; EC 3.5.3.1]
  rocF (A6J80_07380): arginase [K01476; EC 3.5.3.1]
  A6J80_11895: ornithine decarboxylase [K01581; EC 4.1.1.17]
  petA (A6J80_12040): ubiquinol-cytochrome c reductase iron-sulfur subunit [K00411; EC 7.1.1.8]
